Path2Models BMID000000141986: Ubiquinone and other terpenoid-quinone biosynthesis
Organism: Entamoeba histolytica HM-1:IMSS
1 reaction and 1 gene.
The model assigns no subsystems; reactions are grouped by the KEGG pathway of their KEGG reaction, so a group may be only a fragment of its pathway. Arrows are two-way because the pipeline did not curate directions.

reaction | equation | compartment | EC | gene rule | PMID
L-tyrosine:2-oxoglutarate aminotransferase | 2-oxoglutarate + L-tyrosine zwitterion <-> 3-(4-hydroxyphenyl)pyruvate + L-glutamate | intracellular | 2.6.1.1, 2.6.1.5, 2.6.1.57, 2.6.1.9 | EHI_006080 | -